Organism: Cryoendolithus antarcticus. Proteins placed by automatic annotation (unreviewed entries).

Sub-pathway: L-tryptophan from chorismate
Step 4 of 5: indole-3-glycerol-phosphate synthase (EC 4.1.1.48); phosphoribosylanthranilate isomerase (EC 5.3.1.24); anthranilate synthase (EC 4.1.3.27). Genes: B0A48_08418 (A0A1V8T5U1), B0A48_04379 (A0A1V8TF71)
  1-(2-carboxyphenylamino)-1-deoxy-D-ribulose 5-phosphate + H(+) = (1S,2R)-1-C-(indol-3-yl)glycerol 3-phosphate + CO2 + H2O [RHEA:23476]
  N-(5-phospho-beta-D-ribosyl)anthranilate = 1-(2-carboxyphenylamino)-1-deoxy-D-ribulose 5-phosphate [RHEA:21540]
  chorismate + L-glutamine = anthranilate + pyruvate + L-glutamate + H(+) [RHEA:21732]
Step 5 of 5: tryptophan synthase (EC 4.2.1.20). Genes: B0A48_06168 (A0A1V8TAN8), B0A48_06083 (A0A1V8TDB4)
  (1S,2R)-1-C-(indol-3-yl)glycerol 3-phosphate + L-serine = D-glyceraldehyde 3-phosphate + L-tryptophan + H2O [RHEA:10532]

Pathway: L-tryptophan biosynthesis (amino-acid biosynthesis) in Cryoendolithus antarcticus.
